L-methionine biosynthesis via salvage pathway in Vallitalea guaymasensis

Class: Amino-acid biosynthesis. Proteins placed by automatic annotation (unreviewed entries).

Sub-pathway: L-methionine from S-methyl-5-thio-alpha-D-ribose 1-phosphate
Step 1 of 6: S-methyl-5-thioribose-1-phosphate isomerase (EC 5.3.1.23). Genes: mtnA (HYG85_01555, A0A8J8SAJ9)
  5-(methylsulfanyl)-alpha-D-ribose 1-phosphate = 5-(methylsulfanyl)-D-ribulose 1-phosphate [RHEA:19989]

Not placed at a step:
Other members. Genes: HYG85_10080 (A0A8J8MAG3)
